Organism: Anaerobacillus alkalidiazotrophicus. Proteins placed by automatic annotation (unreviewed entries).

Sub-pathway: (S)-tetrahydrodipicolinate from L-aspartate
Step 1 of 4: aspartate kinase (EC 2.7.2.4). Genes: BKP45_20225 (A0A1S2LZK5), BKP45_09835 (A0A1S2M785), BKP45_12130 (A0A1S2M7J2)
  L-aspartate + ATP = 4-phospho-L-aspartate + ADP [RHEA:23776]
Step 2 of 4: aspartate-semialdehyde dehydrogenase (EC 1.2.1.11). Genes: asd (BKP45_20220, A0A1S2M0G5)
  L-aspartate 4-semialdehyde + phosphate + NADP(+) = 4-phospho-L-aspartate + NADPH + H(+) [RHEA:24284]
Step 3 of 4: 4-hydroxy-tetrahydrodipicolinate synthase (EC 4.3.3.7). Genes: dapA (BKP45_20230, A0A1S2M061), dapA (BKP45_13910, A0A1S2M3C0)
  L-aspartate 4-semialdehyde + pyruvate = (2S,4S)-4-hydroxy-2,3,4,5-tetrahydrodipicolinate + H2O + H(+) [RHEA:34171]

Sub-pathway: LL-2,6-diaminopimelate from (S)-tetrahydrodipicolinate (acetylase route)
Step 1 of 3: tetrahydrodipicolinate N-acetyltransferase (EC 2.3.1.89). Genes: dapH (BKP45_15650, A0A1S2M1W2)
  (S)-2,3,4,5-tetrahydrodipicolinate + acetyl-CoA + H2O = L-2-acetamido-6-oxoheptanedioate + CoA [RHEA:13085]
Step 3 of 3: N-acetyldiaminopimelate deacetylase (EC 3.5.1.47). Genes: BKP45_15645 (A0A1S2M468)
  N-acetyl-(2S,6S)-2,6-diaminopimelate + H2O = (2S,6S)-2,6-diaminopimelate + acetate [RHEA:20405]

Sub-pathway: DL-2,6-diaminopimelate from LL-2,6-diaminopimelate
Step 1 of 1: diaminopimelate epimerase (EC 5.1.1.7). Genes: dapF (BKP45_07725, A0A1S2MAU4)
  (2S,6S)-2,6-diaminopimelate = meso-2,6-diaminopimelate [RHEA:15393]

Pathway: L-lysine biosynthesis via DAP pathway (amino-acid biosynthesis) in Anaerobacillus alkalidiazotrophicus.
